# Photosynthesis > photophosphorylation > cytochrome b6/f complex > assembly > assembly factor (HCF164)

Organism: Panicum hallii
Source: MapMan bin assignment (PLAZA 5.0)

Genes assigned to this bin (1):
- Pahal.9G074200

Identifier: 1.1.2.9.5
Parent bin: Photosynthesis > photophosphorylation > cytochrome b6/f complex > assembly
